Organism: Zemynaea arenosa. Proteins placed by automatic annotation (unreviewed entries).

Sub-pathway: UDP from UMP (UMPK route)
Step 1 of 1: UMP kinase (EC 2.7.4.22). Genes: pyrH (E4L96_06705, A0A4Y9SKB8)
  UMP + ATP = UDP + ADP [RHEA:24400]

Sub-pathway: CTP from UDP
Step 2 of 2: CTP synthase (glutamine hydrolyzing) (EC 6.3.4.2). Genes: pyrG (E4L96_00615, A0A4Y9SXF5)
  UTP + L-glutamine + ATP + H2O = CTP + L-glutamate + ADP + phosphate + 2 H(+) [RHEA:26426]
  L-glutamine + H2O = L-glutamate + NH4(+) [RHEA:15889]
  UTP + NH4(+) + ATP = CTP + ADP + phosphate + 2 H(+) [RHEA:16597]

Pathway: CTP biosynthesis via de novo pathway (pyrimidine metabolism) in Zemynaea arenosa.
